Organism: Salvia bowleyana
Source: MapMan bin assignment (PLAZA 5.0)

Component (1):
SalBow6G3355

MapMan bin: Cell cycle organisation > mitosis and meiosis > meiotic recombination > meiotic crossover > class I interference-sensitive crossover pathway > MSH4-MSH5 Holliday junction stabilizing heterodimer
Identifier: 13.3.5.5.1.2
Parent bin: Cell cycle organisation > mitosis and meiosis > meiotic recombination > meiotic crossover > class I interference-sensitive crossover pathway
Child terms with annotated genes: Cell cycle organisation > mitosis and meiosis > meiotic recombination > meiotic crossover > class I interference-sensitive crossover pathway > MSH4-MSH5 Holliday junction stabilizing heterodimer > component MSH4 (1)
